Pyruvate metabolism in Pseudomonas aestusnigri VGXO14
Subsystem of EMBL GEMs Pseudomonas aestusnigri VGXO14, a genome-scale metabolic model of Pseudomonas aestusnigri VGXO14. It holds 10 reactions and 11 genes.
The model file names no subsystems; reactions are grouped by the subsystem or pathway that their identifiers have in BiGG, VMH, KEGG or MetaCyc, so a group may be only a fragment of its pathway.

1. Acetate kinase, EC 2.7.2.15
   Acetate + ATP <-> Acetyl phosphate + ADP  (cytosol)
   Genes: WP_088274687.1

2. Phosphotransacetylase, EC 2.3.1.8
   Acetyl-CoA + Phosphate <-> Acetyl phosphate + CoA  (cytosol)
   Genes: WP_088274901.1

3. Acetyl-CoA synthetase, EC 6.2.1.1
   Acetate + ATP + CoA -> Acetyl-CoA + AMP + Diphosphate  (cytosol)
   Genes: WP_088276415.1 or WP_088277675.1

4. Acetaldehyde dehydrogenase (acetylating), EC 1.2.1.10
   Acetaldehyde + CoA + NAD+ <-> Acetyl-CoA + H+ + NADH  (cytosol)
   Genes: WP_088275059.1 or WP_088277033.1

5. Aldose reductase (acetol)
   Acetol + H+ + NADPH -> (S)-Propane-1,2-diol + NADP+  (cytosol)

6. (S)-Malate:(acceptor) oxidoreductase, EC 1.1.5.4
   FAD + L-Malate -> FADH2 + Oxaloacetate  (cytosol)
   Genes: WP_088275719.1

7. Oxaloacetate decarboxylase, EC 4.1.1.3
   H+ + Oxaloacetate -> CO2 + Pyruvate  (cytosol)
   Genes: WP_088275856.1

8. D-Lactaldehyde NAD+ oxidoreductase (glutathione-formylating)
   Reduced glutathione + D-Lactaldehyde + NAD+ <-> H+ + (R)-S-Lactoylglutathione + NADH  (cytosol)
   Genes: WP_088273601.1

9. Alcohol dehydrogenase  reverse rxn  acetaldehyde   ethanol, EC 1.1.1.71
   Acetaldehyde + H+ + NADH -> Ethanol + NAD+  (cytosol)
   Genes: WP_088276040.1

10. Alcohol dehydrogenase (ethanol), EC 1.1.1.71
   Ethanol + NAD+ <-> Acetaldehyde + H+ + NADH  (cytosol)
   Genes: WP_088273601.1 or WP_088276040.1 or ercA [WP_088276808_1]